Organism: Caloramator fervidus. Proteins placed by automatic annotation (unreviewed entries).

Sub-pathway: acetyl-CoA from acetate
Step 1 of 2: acetate kinase (EC 2.7.2.1). Genes: ackA (SAMN05660865_00720, A0A1H5TYV3)
  acetate + ATP = acetyl phosphate + ADP [RHEA:11352]

Pathway: acetyl-CoA biosynthesis (metabolic intermediate biosynthesis) in Caloramator fervidus.
